DTTP biosynthesis in Methanoregula boonei 6A8

Class: Pyrimidine metabolism. Proteins placed by automatic annotation (unreviewed entries).

Other members. Genes: thyA (Mboo_0521, A7I5M8)
